menaquinone biosynthesis

Organism: Oryza sativa japonica Nipponbare
Source: RiceCyc 3.0 (computationally predicted pathway/genome database)

Reaction steps:
1. α-ketoglutarate + thiamine diphosphate => succinate-semialdehyde-thiamine PPi + CO2 (EC 4.1.1.71; 2-OXOGLUT-DECARBOX-RXN)
   enzyme: 2-oxoglutarate decarboxylase, encoded by LOC_Os07g49030.1 (LOC_OS07G49030.1), LOC_Os03g19020.1 (LOC_OS03G19020.1)
2. chorismate => isochorismate (EC 5.4.4.2; ISOCHORSYN-RXN)
   enzyme: isochorismate synthase 1, chloroplast precursor, putative, expressed, encoded by LOC_Os09g19734.1 (LOC_OS09G19734.1)
3. succinate-semialdehyde-thiamine PPi + isochorismate => 2-succinyl-6-hydroxy-2,4-cyclohexadiene-1-carboxylate + thiamine diphosphate + pyruvate (SHCHCSYNTH-RXN)
   no enzyme is linked to this step in the database
   follows step 1
4. 2-succinyl-6-hydroxy-2,4-cyclohexadiene-1-carboxylate => O-succinylbenzoate + H2O (EC 4.2.1.113; O-SUCCINYLBENZOATE-COA-SYN-RXN)
   no enzyme is linked to this step in the database
5. ATP + O-succinylbenzoate + coenzyme A => AMP + diphosphate + O-succinylbenzoyl-CoA (EC 6.2.1.26; O-SUCCINYLBENZOATE-COA-LIG-RXN)
   no enzyme is linked to this step in the database
6. O-succinylbenzoyl-CoA => coenzyme A + 1,4-dihydroxy-2-naphthoate (EC 4.1.3.36; NAPHTHOATE-SYN-RXN)
   enzyme: naphthoate synthase, encoded by LOC_Os01g47350.1 (LOC_OS01G47350.1)
7. octaprenyl diphosphate + 1,4-dihydroxy-2-naphthoate => demethylmenaquinone-8 + diphosphate + CO2 (EC 2.5.1.74; DMK-RXN)
   no enzyme is linked to this step in the database
8. demethylmenaquinone-8 + S-adenosyl-L-methionine => S-adenosyl-L-homocysteine + menaquinone-8 (EC 2.1.1.163; ADOMET-DMK-METHYLTRANSFER-RXN)
   no enzyme is linked to this step in the database

Genes (4): LOC_Os07g49030.1, LOC_Os03g19020.1, LOC_Os09g19734.1, LOC_Os01g47350.1

Identifier: MENAQUINONESYN-PWY
Synonyms: vitamin K2 biosynthesis
Pathway class: Quinones
Linked pathways: octaprenyl diphosphate -> polyisoprenoid biosynthesis
Expected taxonomic range: Viridiplantae; Bacteria
Evidence: computational
